ABC transporters - Martelella endophytica
KEGG pathway mey02010
Organism: Martelella endophytica (Prokaryotes > Bacteria > Alphaproteobacteria > Martelella)
Genes are placed on KEGG's reference pathway by orthology. The organism may not use every step.
Class: Environmental Information Processing > Membrane transport

Interactions and regulation (reference wiring, genes placed by orthology)
Key: -> activation, -| inhibition, => induced expression, =| repressed expression, --- binding, -+- dissociation, ..> indirect effect, -/- lost interaction, ... state change.
Sulfate/Thiosulfate is linked to the complex of TM49_00895 [cysW]/TM49_06245 [cysW] + TM49_00890 [cysU]/TM49_06240 [cysU] + TM49_06235 [cysP] (relation type not given)
Orthophosphate is linked to the complex of TM49_05935 [pstB] + TM49_05930 [pstA]/TM49_14800 [pstA] + TM49_05925 [pstC]/TM49_14805 [pstC] + TM49_05920 [pstS]/TM49_14810 [pstS] (relation type not given)
Nitrate/Nitrite/Cyanate is linked to the complex of TM49_04155 [nrtC] + TM49_04160 [nrtB] + TM49_04165 [nrtA] (relation type not given)
Orthophosphoric monoester is linked to the complex of TM49_06625 [phnC] + TM49_06610 [phnE]/TM49_06615 [phnE] + TM49_06620 [phnD] (relation type not given)
Spermidine/Putrescine is linked to the complex of TM49_08030 [potA]/TM49_21950 [potA] + TM49_08040 [potB]/TM49_21955 [potB] + TM49_08035 [potC]/TM49_21960 [potC] + TM49_08045 [potD]/TM49_21945 [potD] (relation type not given)
Fe3+ is linked to the complex of TM49_06465 [afuC]/TM49_06745 [afuC]/TM49_18085 [afuC] + TM49_06460 [afuB]/TM49_06735 [afuB]/TM49_11260 [afuB] + TM49_06455 [afuA]/TM49_06740 [afuA]/TM49_11290 [afuA] (relation type not given)
Molybdate is linked to the complex of TM49_15680 [modC] + TM49_15675 [modB] + TM49_15670 [modA] (relation type not given)
L-Amino acid is linked to the complex of glnQ/TM49_13130 [aapP] + TM49_04330 [aapM]/TM49_13135 [aapM] + TM49_04335 [aapQ]/TM49_09665 [aapQ]/TM49_13140 [aapQ] + TM49_04340 [aapJ]/TM49_09655 [aapJ]/TM49_13145 [aapJ] (relation type not given)
Maltose/Maltodextrin is linked to ugpC group (ugpC, TM49_00315 [malK], TM49_01345 [malK], TM49_02895 [malK], TM49_05380 [malK], TM49_06835 [malK], TM49_06920 [malK], TM49_09930 [malK], TM49_10780 [malK], TM49_11550 [malK], TM49_11750 [malK], TM49_12230 [malK], TM49_12575 [malK], TM49_12695 [malK], TM49_19180 [malK], TM49_19190 [malK], TM49_22310 [malK], TM49_00750 [msmX], TM49_02475 [msmX], TM49_02655 [msmX], TM49_03430 [msmX], TM49_03985 [msmX], TM49_04535 [msmX], TM49_05340 [msmX], TM49_06265 [msmX], TM49_06960 [msmX], TM49_11335 [msmX], TM49_12485 [msmX], TM49_12615 [msmX], TM49_13260 [msmX], TM49_17965 [msmX], TM49_21995 [msmX], TM49_22160 [msmX]) (relation type not given)
Betaine/Choline/L-Proline is linked to the complex of TM49_05270 [proV]/TM49_08300 [proV]/TM49_17125 [proV] + TM49_05265 [proW]/TM49_17130 [proW] + TM49_05260 [proX] group (TM49_05260 [proX], TM49_09455 [proX], TM49_17135 [proX], TM49_17140 [proX], TM49_17595 [proX], TM49_17955 [proX]) (relation type not given)
Betaine/Choline/L-Proline is linked to the complex of TM49_03150 [opuA]/TM49_05195 [opuA] + TM49_03155 [opuBD] group (TM49_03155 [opuBD], TM49_03160 [opuBD], TM49_05190 [opuBD], TM49_05200 [opuBD]) + TM49_03175 [opuC]/TM49_05185 [opuC] (relation type not given)
Galactose oligosaccharide/Cyclomaltodextrin/Maltodextrin is linked to ugpC group (relation type not given)
L-Valine/L-Leucine/L-Isoleucine is linked to the complex of TM49_18670 [livF] + TM49_18665 [livG] + TM49_18655 [livH] + TM49_14225 [livK]/TM49_18650 [livK] (relation type not given)
Melibiose/Raffinose/Isomaltotriose is linked to the complex of TM49_00750 [msmX] group (ugpC, TM49_00750 [msmX], TM49_02475 [msmX], TM49_02655 [msmX], TM49_03430 [msmX], TM49_03985 [msmX], TM49_04535 [msmX], TM49_05340 [msmX], TM49_06265 [msmX], TM49_06960 [msmX], TM49_11335 [msmX], TM49_12485 [msmX], TM49_12615 [msmX], TM49_13260 [msmX], TM49_17965 [msmX], TM49_21995 [msmX], TM49_22160 [msmX]) + TM49_00690 [msmG] group (TM49_00690 [msmG], TM49_06905 [msmG], TM49_12620 [msmG], TM49_15785 [msmG], TM49_22000 [msmG]) + TM49_00685 [msmF] group (TM49_00685 [msmF], TM49_06910 [msmF], TM49_12625 [msmF], TM49_22005 [msmF]) + TM49_00680 [msmE] group (TM49_00680 [msmE], TM49_06915 [msmE], TM49_12630 [msmE], TM49_22010 [msmE]) (relation type not given)
Lactose/L-Arabinose is linked to the complex of TM49_01310 [lacK] + TM49_01300 [lacG] + TM49_01295 [lacF] + TM49_01290 [lacE] (relation type not given)
Mannitol/D-Sorbitol is linked to the complex of ugpC group + TM49_05375 [smoG] + TM49_05370 [smoF] + TM49_05365 [smoE] (relation type not given)
D-Methionine is linked to the complex of TM49_06505 [metN] + TM49_06500 [metI] + TM49_06490 [metQ]/TM49_06495 [metQ] (relation type not given)
Urea is linked to the complex of TM49_00495 [urtE] + TM49_00500 [urtD] + TM49_00505 [urtC] + TM49_00510 [urtB] + TM49_00515 [urtA] (relation type not given)
Sucrose/Maltose/alpha,alpha-Trehalose is linked to the complex of TM49_01000 [aglE] + TM49_00980 [aglK] group (ugpC, TM49_00980 [aglK], TM49_03290 [aglK], TM49_14010 [aglK], TM49_00750 [msmX], TM49_02475 [msmX], TM49_02655 [msmX], TM49_03430 [msmX], TM49_03985 [msmX], TM49_04535 [msmX], TM49_05340 [msmX], TM49_06265 [msmX], TM49_06960 [msmX], TM49_11335 [msmX], TM49_12485 [msmX], TM49_12615 [msmX], TM49_13260 [msmX], TM49_17965 [msmX], TM49_21995 [msmX], TM49_22160 [msmX]) + TM49_00990 [aglG] + TM49_00995 [aglF] (relation type not given)
Pectate/D-Galacturonate is linked to the complex of TM49_00670 [togA]/TM49_09070 [togA] + TM49_09065 [togN] + TM49_09060 [togM] + TM49_09075 [togB] (relation type not given)
Digalacturonate is linked to the complex of TM49_00310 [aguG]/TM49_12255 [aguG] + TM49_00305 [aguF]/TM49_12250 [aguF] + TM49_00300 [aguE]/TM49_12245 [aguE] (relation type not given)
Aldotetraouronic acid is linked to the complex of TM49_04525 [lplC] + TM49_04530 [lplB] + TM49_04510 [lplA]/TM49_04520 [lplA] (relation type not given)
Oligopeptide is linked to the complex of TM49_12570 [oppF] + oppD + TM49_12560 [oppC] + oppB + TM49_12550 [oppA] (relation type not given)
Dipeptide/Heme/5-Aminolevulinate is linked to the complex of TM49_05750 [dppF]/TM49_15880 [dppF] + TM49_05760 [dppC]/TM49_15870 [dppC] + TM49_05765 [dppB]/TM49_15865 [dppB] + TM49_05770 [dppA]/TM49_15850 [dppA] (relation type not given)
alpha,alpha-Trehalose/Maltose is linked to the complex of TM49_00315 [malK] group (TM49_00315 [malK], TM49_01345 [malK], TM49_02895 [malK], TM49_05380 [malK], TM49_06835 [malK], TM49_06920 [malK], TM49_09930 [malK], TM49_10780 [malK], TM49_11550 [malK], TM49_11750 [malK], TM49_12230 [malK], TM49_12575 [malK], TM49_12695 [malK], TM49_19180 [malK], TM49_19190 [malK], TM49_22310 [malK]) + TM49_01350 [thuG]/TM49_06825 [thuG] + TM49_01355 [thuF]/TM49_06830 [thuF] + TM49_01360 [thuE]/TM49_06840 [thuE] (relation type not given)
Cellobiose is linked to the complex of TM49_00750 [msmX] group + TM49_02910 [cebG] + TM49_02915 [cebF] + TM49_02905 [cebE] (relation type not given)
alpha-1,5-L-Arabinobiose/alpha-1,5-L-Arabinotriose/alpha-1,5-L-Arabinotetraose is linked to TM49_00750 [msmX] group (relation type not given)
Chitobiose is linked to TM49_00750 [msmX] group (relation type not given)
Phospholipid is linked to the complex of TM49_15130 [mlaF] + TM49_15125 [mlaE] + TM49_15135 [mlaD] (relation type not given)
D-Glucose/D-Mannose is linked to the complex of TM49_00750 [msmX] group + TM49_05335 [gtsC]/TM49_13255 [gtsC] + TM49_05330 [gtsB]/TM49_13250 [gtsB] + TM49_05325 [gtsA]/TM49_13245 [gtsA] (relation type not given)
Adenosine/Inosine/Uridine is linked to the complex of TM49_00965 [bmpA] group (TM49_00965 [bmpA], TM49_03725 [bmpA], TM49_09250 [bmpA], TM49_16315 [bmpA]) + TM49_00945 [nupC] group (TM49_00945 [nupC], TM49_03710 [nupC], TM49_09235 [nupC], TM49_16310 [nupC]) + TM49_00955 [nupA] group (TM49_00955 [nupA], TM49_03720 [nupA], TM49_09245 [nupA], TM49_16300 [nupA]) + TM49_00950 [nupB] group (TM49_00950 [nupB], TM49_03715 [nupB], TM49_09240 [nupB], TM49_16305 [nupB]) (relation type not given)
AI-2/D-Ribose/D-Xylose is linked to the complex of TM49_02760 [rbsA]/TM49_08245 [rbsA]/TM49_09755 [rbsA] + TM49_02755 [rbsC]/TM49_08240 [rbsC]/TM49_09760 [rbsC] + TM49_08235 [rbsB] (relation type not given)
D-Galactofuranose is linked to the complex of TM49_05140 [ytfQ] + TM49_05135 [ytfR] + TM49_05125 [ytfT]/TM49_05130 [ytfT] (relation type not given)
D-Rhamnose is linked to the complex of TM49_07035 [rhaT] + TM49_07045 [rhaQ] + TM49_07040 [rhaP] + TM49_07030 [rhaS] (relation type not given)
sn-Glycerol 3-phosphate is linked to the complex of ugpC/TM49_08365 [ugpC] + TM49_08375 [ugpE]/TM49_20915 [ugpE] + TM49_08380 [ugpA]/TM49_20910 [ugpA] + TM49_08385 [ugpB]/TM49_20905 [ugpB] (relation type not given)
Inositol 1-phosphate is linked to the complex of TM49_20245 [inoK] + TM49_20240 [inoG] + TM49_20235 [inoF] + TM49_20230 [inoE] (relation type not given)

Genes
TM49_06235: thiosulfate transporter subunit [K02048]
TM49_00885: sulfate transporter subunit [K23163]
TM49_00890: sulfate ABC transporter permease [K02046]
TM49_06240: sulfate/thiosulfate transporter subunit [K02046]
TM49_00895: sulfate ABC transporter permease [K02047]
TM49_06245: sulfate ABC transporter permease [K02047]
TM49_04165: nitrate ABC transporter substrate-binding protein [K15576]
TM49_04160: nitrate ABC transporter permease [K15577]
TM49_04155: ABC transporter ATPase [K15578; EC 7.3.2.4]
TM49_15670: molybdate ABC transporter substrate-binding protein [K02020]
TM49_15675: molybdenum ABC transporter permease [K02018]
TM49_15680: molybdenum ABC transporter ATP-binding protein [K02017; EC 7.3.2.5]
TM49_06455: iron ABC transporter substrate-binding protein [K02012]
TM49_06740: ABC transporter substrate-binding protein [K02012]
TM49_11290: iron ABC transporter substrate-binding protein [K02012]
TM49_06460: iron ABC transporter permease [K02011]
TM49_06735: ABC transporter permease [K02011]
TM49_11260: iron ABC transporter permease [K02011]
TM49_06465: ABC transporter [K02010; EC 7.2.2.7]
TM49_06745: hypothetical protein [K02010; EC 7.2.2.7]
TM49_18085: iron ABC transporter ATP-binding protein [K02010; EC 7.2.2.7]
TM49_08045: spermidine/putrescine ABC transporter substrate-binding protein [K11069]
TM49_21945: spermidine/putrescine ABC transporter substrate-binding protein [K11069]
TM49_08035: spermidine/putrescine ABC transporter permease [K11070]
TM49_21960: spermidine/putrescine ABC transporter permease [K11070]
TM49_08040: spermidine/putrescine ABC transporter permease [K11071]
TM49_21955: spermidine/putrescine ABC transporter permease [K11071]
TM49_08030: spermidine/putrescine ABC transporter ATP-binding protein [K11072; EC 7.6.2.11]
TM49_21950: spermidine/putrescine ABC transporter ATPase [K11072; EC 7.6.2.11]
TM49_05260: glycine/betaine ABC transporter substrate-binding protein [K02002]
TM49_09455: glycine/betaine ABC transporter substrate-binding protein [K02002]
TM49_17135: glycine/betaine ABC transporter [K02002]
TM49_17140: glycine/betaine ABC transporter [K02002]
TM49_17595: ABC transporter substrate-binding protein [K02002]
TM49_17955: glycine/betaine ABC transporter [K02002]
TM49_05265: ABC transporter permease [K02001]
TM49_17130: glycine/betaine ABC transporter permease [K02001]
TM49_05270: hemolysin [K02000; EC 7.6.2.9]
TM49_08300: hemolysin [K02000; EC 7.6.2.9]
TM49_17125: glycine/betaine ABC transporter ATP-binding protein [K02000; EC 7.6.2.9]
TM49_03175: ABC transporter [K05845]
TM49_05185: ABC transporter permease [K05845]
TM49_03155: glycine/betaine ABC transporter [K05846]
TM49_03160: ABC transporter permease [K05846]
TM49_05190: ABC transporter permease [K05846]
TM49_05200: ABC transporter [K05846]
TM49_03150: glycine/betaine ABC transporter [K05847; EC 7.6.2.9]
TM49_05195: amino acid ABC transporter ATP-binding protein [K05847; EC 7.6.2.9]
TM49_00315: ABC transporter [K10111; EC 7.5.2.-]
TM49_01345: glycerol-3-phosphate ABC transporter ATPase [K10111; EC 7.5.2.-]
TM49_02895: hypothetical protein [K10111; EC 7.5.2.-]
TM49_05380: glycerol-3-phosphate ABC transporter ATPase [K10111; EC 7.5.2.-]
TM49_06835: ABC transporter ATP-binding protein [K10111; EC 7.5.2.-]
TM49_06920: ABC transporter ATP-binding protein [K10111; EC 7.5.2.-]
TM49_09930: hypothetical protein [K10111; EC 7.5.2.-]
TM49_10780: glycerol-3-phosphate ABC transporter ATPase [K10111; EC 7.5.2.-]
TM49_11550: hypothetical protein [K10111; EC 7.5.2.-]
TM49_11750: ABC transporter ATP-binding protein [K10111; EC 7.5.2.-]
TM49_12230: ABC transporter [K10111; EC 7.5.2.-]
TM49_12575: ABC transporter ATP-binding protein [K10111; EC 7.5.2.-]
TM49_12695: ABC transporter ATP-binding protein [K10111; EC 7.5.2.-]
TM49_19180: ABC transporter ATP-binding protein [K10111; EC 7.5.2.-]
TM49_19190: hypothetical protein [K10111; EC 7.5.2.-]
TM49_22310: ABC transporter ATP-binding protein [K10111; EC 7.5.2.-]
TM49_00750: sugar ABC transporter ATP-binding protein [K10112; EC 7.5.2.-]
TM49_02475: sugar ABC transporter ATPase [K10112; EC 7.5.2.-]
ugpC (TM49_02605): glycerol-3-phosphate transporter ATP-binding subunit [K10112; EC 7.5.2.-]
TM49_02655: glycerol-3-phosphate ABC transporter ATP-binding protein [K10112; EC 7.5.2.-]
TM49_03430: sugar ABC transporter ATP-binding protein [K10112; EC 7.5.2.-]
TM49_03985: ABC transporter [K10112; EC 7.5.2.-]
TM49_04535: ABC transporter [K10112; EC 7.5.2.-]
TM49_05340: sugar ABC transporter ATPase [K10112; EC 7.5.2.-]
TM49_06265: ABC transporter ATP-binding protein [K10112; EC 7.5.2.-]
TM49_06960: glycerol-3-phosphate ABC transporter ATP-binding protein [K10112; EC 7.5.2.-]
TM49_11335: hypothetical protein [K10112; EC 7.5.2.-]
TM49_12485: glycerol-3-phosphate ABC transporter ATP-binding protein [K10112; EC 7.5.2.-]
TM49_12615: ABC transporter [K10112; EC 7.5.2.-]
TM49_13260: ABC transporter ATP-binding protein [K10112; EC 7.5.2.-]
TM49_17965: ABC transporter ATPase [K10112; EC 7.5.2.-]
TM49_21995: glycerol-3-phosphate ABC transporter ATPase [K10112; EC 7.5.2.-]
TM49_22160: sugar ABC transporter ATPase [K10112; EC 7.5.2.-]
TM49_00680: hypothetical protein [K10117]
TM49_06915: sugar ABC transporter substrate-binding protein [K10117]
TM49_12630: ABC transporter substrate-binding protein [K10117]
TM49_22010: ABC transporter substrate-binding protein [K10117]
TM49_00685: sugar ABC transporter permease [K10118]
TM49_06910: sugar ABC transporter permease [K10118]
TM49_12625: sugar ABC transporter permease [K10118]
TM49_22005: ABC transporter [K10118]
TM49_00690: thiamine ABC transporter ATP-binding protein [K10119]
TM49_06905: sugar ABC transporter permease [K10119]
TM49_12620: thiamine ABC transporter ATP-binding protein [K10119]
TM49_15785: sugar permease [K10119]
TM49_22000: ABC transporter [K10119]
TM49_01290: ABC transporter substrate-binding protein [K10188]
TM49_01295: lactose ABC transporter permease [K10189]
TM49_01300: lactose ABC transporter permease [K10190]
TM49_01310: sugar ABC transporter ATP-binding protein [K10191]
TM49_05365: sugar ABC transporter substrate-binding protein [K10227]
TM49_05370: sugar ABC transporter permease [K10228]
TM49_05375: mannitol ABC transporter permease [K10229]
TM49_01000: alpha-glucoside ABC transporter substrate-binding protein [K10232]
TM49_00995: alpha-glucoside ABC transporter permease [K10233]
TM49_00990: alpha-glucoside ABC transporter permease [K10234]
TM49_00980: ABC transporter ATP-binding protein [K10235]
TM49_03290: ABC transporter ATP-binding protein [K10235]
TM49_14010: ABC transporter ATP-binding protein [K10235]
TM49_09075: sugar ABC transporter substrate-binding protein [K10192]
TM49_09060: sugar ABC transporter permease [K10193]
TM49_09065: sugar ABC transporter permease [K10194]
TM49_00670: sugar ABC transporter ATP-binding protein [K10195]
TM49_09070: sugar ABC transporter ATP-binding protein [K10195]
TM49_00300: sugar ABC transporter substrate-binding protein [K17241]
TM49_12245: sugar ABC transporter substrate-binding protein [K17241]
TM49_00305: sugar ABC transporter permease [K17242]
TM49_12250: sugar ABC transporter permease [K17242]
TM49_00310: ABC transporter permease [K17243]
TM49_12255: sugar ABC transporter permease [K17243]
TM49_04510: sugar ABC transporter permease [K17318]
TM49_04520: sugar ABC transporter permease [K17318]
TM49_04530: sugar ABC transporter permease [K17319]
TM49_04525: sugar ABC transporter permease [K17320]
TM49_01360: ABC transporter substrate-binding protein [K10236]
TM49_06840: ABC transporter substrate-binding protein [K10236]
TM49_01355: sugar ABC transporter permease [K10237]
TM49_06830: ABC transporter permease [K10237]
TM49_01350: sugar ABC transporter permease [K10238]
TM49_06825: sugar ABC transporter permease [K10238]
TM49_02905: hypothetical protein [K10240]
TM49_02915: sugar ABC transporter permease [K10241]
TM49_02910: hypothetical protein [K10242]
TM49_11315: sugar ABC transporter substrate-binding protein [K10546]
TM49_11320: sugar ABC transporter substrate-binding protein [K10546]
TM49_11330: ABC transporter permease [K10547]
TM49_11325: ABC transporter ATP-binding protein [K10548; EC 7.5.2.-]
TM49_15135: organic solvent ABC transporter substrate-binding protein [K02067]
TM49_15125: toluene ABC transporter permease [K02066]
TM49_15130: iron ABC transporter ATP-binding protein [K02065]
TM49_00965: ABC transporter substrate-binding protein [K07335]
TM49_03725: lipoprotein [K07335]
TM49_09250: membrane protein [K07335]
TM49_16315: DNA-binding protein [K07335]
TM49_00950: ABC transporter permease [K23535]
TM49_03715: ABC transporter permease [K23535]
TM49_09240: sugar ABC transporter permease [K23535]
TM49_16305: sugar ABC transporter permease [K23535]
TM49_00945: ABC transporter permease [K23536]
TM49_03710: ABC transporter permease [K23536]
TM49_09235: sugar ABC transporter permease [K23536]
TM49_16310: ABC transporter permease [K23536]
TM49_00955: sugar ABC transporter ATP-binding protein [K23537]
TM49_03720: sugar ABC transporter [K23537]
TM49_09245: heme ABC transporter ATP-binding protein [K23537]
TM49_16300: ABC transporter [K23537]
TM49_05325: sugar ABC transporter substrate-binding protein [K17315]
TM49_13245: ABC transporter substrate-binding protein [K17315]
TM49_05330: ABC transporter permease [K17316]
TM49_13250: sugar ABC transporter permease [K17316]
TM49_05335: sugar ABC transporter permease [K17317]
TM49_13255: sugar ABC transporter permease [K17317]
TM49_08235: ABC transporter substrate-binding protein [K10439]
TM49_02755: ABC transporter permease [K10440]
TM49_08240: ABC transporter permease [K10440]
TM49_09760: sugar ABC transporter permease [K10440]
TM49_02760: sugar ABC transporter ATP-binding protein [K10441; EC 7.5.2.7]
TM49_08245: ABC transporter ATP-binding protein [K10441; EC 7.5.2.7]
TM49_09755: sugar ABC transporter ATP-binding protein [K10441; EC 7.5.2.7]
TM49_03305: carbohydrate transporter [K06726; EC 5.4.99.62]
TM49_05140: sugar ABC transporter substrate-binding protein [K23508]
TM49_05125: ABC transporter permease [K23509]
TM49_05130: sugar ABC transporter permease [K23509]
TM49_05135: sugar ABC transporter ATP-binding protein [K10820; EC 7.5.2.9]
TM49_07030: ABC transporter substrate-binding protein [K10559]
TM49_07040: branched-chain amino acid ABC transporter permease [K10560]
TM49_07045: branched-chain amino acid ABC transporter permease [K10561]
TM49_07035: D-ribose transporter ATP-binding protein [K10562; EC 7.5.2.-]
TM49_20230: ABC transporter substrate-binding protein [K17237]
TM49_20235: ABC transporter permease [K17238]
TM49_20240: ABC transporter permease [K17239]
TM49_20245: ABC transporter [K17240]
TM49_08385: glycerol-3-phosphate ABC transporter substrate-binding protein [K05813]
TM49_20905: glycerol-3-phosphate ABC transporter substrate-binding protein [K05813]
TM49_08380: glycerol-3-phosphate ABC transporter permease [K05814]
TM49_20910: glycerol-3-phosphate transporter permease [K05814]
TM49_08375: glycerol-3-phosphate ABC transporter permease [K05815]
TM49_20915: glycerol-3-phosphate transporter membrane protein [K05815]
TM49_08365: glycerol-3-phosphate ABC transporter ATPase [K05816; EC 7.6.2.10]
ugpC (TM49_20920): glycerol-3-phosphate transporter ATP-binding subunit [K05816; EC 7.6.2.10]
TM49_05920: phosphonate ABC transporter substrate-binding protein [K02040]
TM49_14810: phosphate ABC transporter substrate-binding protein [K02040]
TM49_05925: ABC transporter permease [K02037]
TM49_14805: phosphate ABC transporter permease [K02037]
TM49_05930: phosphate ABC transporter permease [K02038]
TM49_14800: phosphate ABC transporter permease [K02038]
TM49_05935: phosphate ABC transporter ATP-binding protein [K02036; EC 7.3.2.1]
TM49_06620: phosphonate ABC transporter substrate-binding protein [K02044]
TM49_06610: phosphonate ABC transporter permease [K02042]
TM49_06615: phosphonate ABC transporter permease [K02042]
TM49_06625: phosphonate ABC transporter ATP-binding protein [K02041; EC 7.3.2.2]
TM49_04340: amino acid ABC transporter substrate-binding protein [K09969]
TM49_09655: hypothetical protein [K09969]
TM49_13145: amino acid ABC transporter substrate-bindnig protein [K09969]
TM49_04335: amino acid ABC transporter permease [K09970]
TM49_09665: hypothetical protein [K09970]
TM49_13140: amino acid ABC transporter permease [K09970]
TM49_04330: amino acid ABC transporter permease [K09971]
TM49_13135: amino acid ABC transporter permease [K09971]
glnQ (TM49_04325): glutamine ABC transporter ATP-binding protein [K09972; EC 7.4.2.1]
TM49_13130: ABC transporter ATP-binding protein [K09972; EC 7.4.2.1]
TM49_14225: amino acid ABC transporter [K01999]
TM49_18650: branched-chain amino acid ABC transporter substrate-binding protein [K01999]
TM49_18655: ABC transporter permease [K01997]
TM49_18665: branched-chain amino acid ABC transporter substrate-binding protein [K01995]
TM49_18670: ABC transporter [K01996]
TM49_06490: dioxygenase [K02073]
TM49_06495: dioxygenase [K02073]
TM49_06500: DL-methionine transporter permease subunit [K02072]
TM49_06505: methionine ABC transporter ATP-binding protein [K02071]
TM49_00515: branched-chain amino acid ABC transporter substrate-binding protein [K11959]
TM49_00510: urea ABC transporter permease [K11960]
TM49_00505: amino acid ABC transporter permease [K11961]
TM49_00500: urea ABC transporter ATP-binding protein [K11962]
TM49_00495: urea ABC transporter ATP-binding protein [K11963]
TM49_12550: peptide ABC transporter substrate-binding protein [K15580]
oppB (TM49_12555): oligopeptide transporter permease [K15581]
TM49_12560: peptide ABC transporter permease [K15582]
oppD (TM49_12565): oligopeptide transporter ATP-binding component [K15583]
TM49_12570: peptide ABC transporter ATP-binding protein [K10823]
TM49_05770: peptide ABC transporter substrate-binding protein [K12368]
TM49_15850: peptide ABC transporter substrate-binding protein [K12368]
TM49_05765: peptide ABC transporter permease [K12369]
TM49_15865: peptide ABC transporter permease [K12369]
TM49_05760: peptide transporter [K12370]
TM49_15870: peptide transporter [K12370]
TM49_05750: peptide ABC transporter ATP-binding protein [K12372]
TM49_15880: peptide ABC transporter ATP-binding protein [K12372]
TM49_02430: hypothetical protein [K13893]
